MapMan bin: Protein homeostasis > ubiquitin-proteasome system > ubiquitin-fold protein deconjugation > RUB deconjugation
Species: Petunia axillaris
Database: MapMan bin assignment (PLAZA 5.0)
Identifier: 19.2.3.3
Parent bin: Protein homeostasis > ubiquitin-proteasome system > ubiquitin-fold protein deconjugation
Child terms with annotated genes: Protein homeostasis > ubiquitin-proteasome system > ubiquitin-fold protein deconjugation > RUB deconjugation > COP9 signalosome complex (12); Protein homeostasis > ubiquitin-proteasome system > ubiquitin-fold protein deconjugation > RUB deconjugation > deneddylase activities (4)

Protein homeostasis > ubiquitin-proteasome system > ubiquitin-fold protein deconjugation > RUB deconjugation > COP9 signalosome complex (12):
Peaxi162Scf00021g00920, Peaxi162Scf00032g02619, Peaxi162Scf00103g00518, Peaxi162Scf00180g00518, Peaxi162Scf00232g00910, Peaxi162Scf00233g00516, Peaxi162Scf00420g00411, Peaxi162Scf00475g00516, Peaxi162Scf00690g00117, Peaxi162Scf00700g00129, Peaxi162Scf00791g00019, Peaxi162Scf01807g00011

Protein homeostasis > ubiquitin-proteasome system > ubiquitin-fold protein deconjugation > RUB deconjugation > deneddylase activities (4):
Peaxi162Scf00155g00071, Peaxi162Scf00190g01214, Peaxi162Scf00260g00418, Peaxi162Scf00293g00517
